One subsystem of EMBL GEMs Bacillus psychrosaccharolyticus ATCC 23296, a genome-scale metabolic model of Bacillus psychrosaccharolyticus ATCC 23296: 4 reactions and 2 genes.
The model file names no subsystems; reactions are grouped by the subsystem or pathway that their identifiers have in BiGG, VMH, KEGG or MetaCyc, so a group may be only a fragment of its pathway.

- Reduced FMN + O2 + Taurine → Aminoacetaldehyde + FMN + H+ + H2O + Sulfite in the cytosol. FMNH2 dependent monooxygenase, encoded by WP_040376731.1.
- Aminoacetaldehyde + H2O + NAD+ → Glycine + 2 H+ + NADH in the cytosol. Aminoacetaldehyde oxidation, encoded by WP_040375546.1.
- 5 H+ + 3 NADPH + Sulfite → 3 H2O + Hydrogen sulfide + 3 NADP+ in the cytosol. Sulfite reductase (NADPH2) (EC 1.8.1.2), no gene assigned.
- 3 Menaquinol 8 [cytosol] + 2 H+ [periplasm] + Sulfite [periplasm] → 3 Menaquinone 8 [cytosol] + 3 H2O [periplasm] + Hydrogen sulfide [periplasm]. Sulfite reductase (menaquinol) periplasmic, no gene assigned.

Subsystem: Sulfur metabolism